Organism: Utricularia gibba
Source: MapMan bin assignment (PLAZA 5.0)

Transcription factor (3):
unitig_0.g1086, unitig_21.g20333, unitig_61.g26214

Transcription factor (3):
unitig_0.g2490, unitig_37.g12514, unitig_37.g11952

MapMan bin: External stimuli response > temperature > cold response > ICE-CBF cold acclimation transcriptional cascade
Identifier: 26.4.3.4
Parent bin: External stimuli response > temperature > cold response
Child terms with annotated genes: External stimuli response > temperature > cold response > ICE-CBF cold acclimation transcriptional cascade > transcription factor (ICE1/2) (3); External stimuli response > temperature > cold response > ICE-CBF cold acclimation transcriptional cascade > transcription factor (CBF/DREB1) (3)
